Tetrahydrofolate interconversion in Neomicrococcus lactis

Class: One-carbon metabolism. Proteins placed by automatic annotation (unreviewed entries).

Member: glycine hydroxymethyltransferase (EC 2.1.2.1). Genes: glyA (BKA12_001437, A0A7W9DBY7), glyA (BKA12_002052, A0A7W9DCK5)
  (6R)-5,10-methylene-5,6,7,8-tetrahydrofolate + glycine + H2O = (6S)-5,6,7,8-tetrahydrofolate + L-serine [RHEA:15481]
Member: methylenetetrahydrofolate reductase (NADH) (EC 1.5.1.54); methylenetetrahydrofolate reductase [NAD(P)H] (EC 1.5.1.20). Genes: BKA12_002258 (A0A7W9DBX6)
  (6S)-5-methyl-5,6,7,8-tetrahydrofolate + NAD(+) = (6R)-5,10-methylene-5,6,7,8-tetrahydrofolate + NADH + H(+) [RHEA:19821]
Member: formate--tetrahydrofolate ligase (EC 6.3.4.3). Genes: fhs (BKA12_001964, A0A7W8YCA4)
  (6S)-5,6,7,8-tetrahydrofolate + formate + ATP = (6R)-10-formyltetrahydrofolate + ADP + phosphate [RHEA:20221]
Member: methenyltetrahydrofolate cyclohydrolase (EC 3.5.4.9); methylenetetrahydrofolate dehydrogenase (NADP(+)) (EC 1.5.1.5). Genes: folD (BKA12_001436, A0A7W9DBQ4)
  (6R)-5,10-methenyltetrahydrofolate + H2O = (6R)-10-formyltetrahydrofolate + H(+) [RHEA:23700]
  (6R)-5,10-methylene-5,6,7,8-tetrahydrofolate + NADP(+) = (6R)-5,10-methenyltetrahydrofolate + NADPH [RHEA:22812]
